Galactose metabolism in Anopheles melas

Class: Carbohydrate metabolism. Proteins placed by automatic annotation (unreviewed entries).

Member: aldose 1-epimerase (EC 5.1.3.3). Genes: AMEC006469 (A0A182TQD7)
  alpha-D-glucose = beta-D-glucose [RHEA:10264]
  alpha-D-galactose = beta-D-galactose [RHEA:28675]
Member: UDP-glucose--hexose-1-phosphate uridylyltransferase (EC 2.7.7.12). Genes: AMEC014691 (A0A182U6A3)
  alpha-D-galactose 1-phosphate + UDP-alpha-D-glucose = alpha-D-glucose 1-phosphate + UDP-alpha-D-galactose [RHEA:13989]
Member: UDP-glucose 4-epimerase (EC 5.1.3.2); UDP-N-acetylglucosamine 4-epimerase (EC 5.1.3.7). Genes: AMEC001942 (A0A182TGK7), AMEC017882 (A0A182UCF9)
  UDP-alpha-D-glucose = UDP-alpha-D-galactose [RHEA:22168]
  UDP-N-acetyl-alpha-D-glucosamine = UDP-N-acetyl-alpha-D-galactosamine [RHEA:20517]
Member: aldose 1-epimerase (EC 5.1.3.3). Genes: AMEC012012 (A0A182U149)
  alpha-D-galactose = beta-D-galactose [RHEA:28675]
